A KEGG organism pathway
Organism: Bartonella quintana RM-11 (Prokaryotes > Bacteria > Alphaproteobacteria > Bartonella)
The steps and any description are KEGG's general ones. This genome's genes are matched to them by orthology.

## Reactions
Geranylgeranyl diphosphate => Prephytoene diphosphate. 2 Geranylgeranyl diphosphate <=> Diphosphate + Prephytoene diphosphate (R02065, EC 2.5.1.32). Catalysed by 15-cis-phytoene synthase: RM11_0466.
Prephytoene diphosphate => 15-cis-Phytoene. Prephytoene diphosphate <=> Diphosphate + 15-cis-Phytoene (R04218, EC 2.5.1.32). Catalysed by 15-cis-phytoene synthase: RM11_0466.
Prephytoene diphosphate => 15-cis-Phytoene. Prephytoene diphosphate <=> all-trans-Phytoene + Diphosphate (R07270, EC 2.5.1.32). Catalysed by 15-cis-phytoene synthase: RM11_0466.

This pathway is Carotenoid biosynthesis - Bartonella quintana RM-11.
KEGG pathway bqr00906
Class: Metabolism > Metabolism of terpenoids and polyketides
